Vibrio parahaemolyticus LVP1
============================

Carbohydrate-active enzymes of this genome, by CAZy family (locus or protein name [GenBank protein]).
Taxonomy ID: 670
Lineage: cellular organisms; Bacteria; Pseudomonadati; Pseudomonadota; Gammaproteobacteria; Vibrionales; Vibrionaceae; Vibrio; Vibrio harveyi group
Glycoside Hydrolases (GH) in 50 proteins; GlycosylTransferases (GT) in 36 proteins; Polysaccharide Lyases (PL) in 2 proteins; Carbohydrate Esterases (CE) in 3 proteins; Auxiliary Activitys (AA) in 2 proteins; Carbohydrate-Binding Modules (CBM) in 20 proteins

GH1 (1): FDP11_06295 (AscB) [QLE25264.1]
GH2 (2): FDP11_05375 [QLE25087.1]; FDP11_22365 (EbgA) [QLE28144.1]
GH3 (1): FDP11_23360 (NagZ) [QLE28328.1]
GH4 (2): FDP11_07510 [QLE25493.1]; FDP11_10755 [QLE26106.1]
GH8 (1): FDP11_12610 (BcsZ) [QLE26411.1]
GH9 (1): FDP11_11675 [QLE26252.1]
GH13 (7): FDP11_08025 [QLE25757.1]; FDP11_26470 [QLE28907.1]; FDP11_02510 (AmyS) [QLE24554.1]; FDP11_11985 (TreC) [QLE26312.1]; FDP11_07910 [QLE25570.1]; FDP11_00580 [QLE24208.1]; FDP11_07785 [QLE25546.1]
GH18 (1): FDP11_04540 [QLE24931.1]
GH18+CBM5 (1): FDP11_06960 [QLE25386.1]
GH19 (1): FDP11_15585 [QLE26979.1]
GH19+CBM5 (1): FDP11_22935 [QLE28254.1]
GH20 (2): FDP11_11665 [QLE26250.1]; FDP11_12315 [QLE26356.1]
GH23 (5): FDP11_11755 (MltF) [QLE26267.1]; FDP11_05895 [QLE25185.1]; FDP11_10890 (MltC) [QLE26112.1]; FDP11_23325 (SltY) [QLE28321.1]; FDP11_23300 [QLE28316.1]
GH23+CBM50+CBM50+CBM50 (1): FDP11_21805 [QLE28039.1]
GH36 (1): FDP11_14500 [QLE26768.1]
GH63 (1): FDP11_06725 [QLE25342.1]
GH73 (1): FDP11_12465 (FlgJ) [QLE26382.1]
GH77 (1): FDP11_07895 (MalQ) [QLE25567.1]
GH92 (5): FDP11_05695 [QLE25147.1]; FDP11_05710 [QLE25150.1]; FDP11_05705 [QLE25149.1]; FDP11_05690 [QLE25146.1]; FDP11_05700 [QLE25148.1]
GH94 (1): FDP11_11660 [QLE26249.1]
GH102 (1): FDP11_22175 (MltA) [QLE28108.1]
GH103 (1): FDP11_21605 [QLE28001.1]
GHnc (5): FDP11_16940 [QLE27235.1]; FDP11_21350 [QLE27954.1]; FDP11_11400 [QLE26199.1]; FDP11_14145 (MltG) [QLE26700.1]; FDP11_12030 [QLE26321.1]
GT2 (8): FDP11_14290 [QLE26729.1]; FDP11_24870 [QLE28616.1]; FDP11_17160 [QLE27277.1]; FDP11_21405 [QLE27964.1]; FDP11_25255 [QLE28686.1]; FDP11_24900 [QLE28622.1]; FDP11_24895 [QLE28621.1]; FDP11_12600 (BcsA) [QLE26409.1]
GT2+GT2 (1): FDP11_24880 [QLE28618.1]
GT2+GT2+GT4 (1): FDP11_24920 [QLE28626.1]
GT4 (8): FDP11_24875 [QLE28617.1]; FDP11_17555 [QLE27349.1]; FDP11_00260 [QLE24146.1]; FDP11_00245 [QLE24143.1]; FDP11_17155 [QLE27276.1]; FDP11_17565 [QLE27351.1]; FDP11_25260 [QLE28687.1]; FDP11_17560 [QLE27350.1]
GT5 (1): FDP11_13820 (GlgA) [QLE26638.1]
GT9 (2): FDP11_25170 (WaaF) [QLE28669.1]; FDP11_25250 [QLE28685.1]
GT25 (1): FDP11_25225 [QLE28680.1]
GT28 (1): FDP11_23795 (MurG) [QLE28409.1]
GT30 (1): FDP11_25175 [QLE28670.1]
GT35 (1): FDP11_07890 [QLE25566.1]
GT51 (3): FDP11_09985 [QLE25975.1]; FDP11_07905 (MtgA) [QLE25569.1]; FDP11_11610 (MrcB) [QLE26239.1]
GT107 (1): FDP11_24950 [QLE28630.1]
GT119 (3): FDP11_23800 (FtsW) [QLE28410.1]; FDP11_12035 (RodA) [QLE26322.1]; FDP11_07165 (RodA) [QLE25426.1]
GT121 (1): FDP11_17575 [QLE29007.1]
GTnc (2): FDP11_17580 [QLE27353.1]; FDP11_25000 [QLE28639.1]
PL9 (1): FDP11_06805 [QLE25358.1]
PL22 (1): FDP11_06795 [QLE25356.1]
CE4+CBM12+CBM12 (1): FDP11_10735 (CoD) [QLE26102.1]
CE9 (1): FDP11_12730 (NagA) [QLE26434.1]
CE11 (1): FDP11_23770 (LpxC) [QLE28404.1]
AA10+CBM5 (1): FDP11_06775 [QLE25352.1]
AA10+CBM73 (1): FDP11_08000 (GbpA) [QLE25586.1]
CBM5+CBM73 (1): FDP11_16545 [QLE27162.1]
CBM5+CBM73+GH18 (1): FDP11_22015 [QLE28077.1]
CBM5+GH18+CBM5 (1): FDP11_03340 [QLE24708.1]
CBM34+GH13 (1): FDP11_20690 (MalZ) [QLE27835.1]
CBM41+CBM48+GH13 (1): FDP11_07800 (PulA) [QLE25549.1]
CBM48+GH13 (2): FDP11_07765 (GlgX) [QLE25542.1]; FDP11_07900 (GlgB) [QLE25568.1]
CBM50 (2): FDP11_11270 [QLE26184.1]; FDP11_26170 [QLE28850.1]
CBM50+CBM50+CBM50 (1): FDP11_09640 [QLE25909.1]
CBM69 (1): FDP11_07780 [QLE25545.1]